Pathway: Homologous recombination - Rhodococcus qingshengii
KEGG pathway rqi03440
Organism: Rhodococcus qingshengii (Prokaryotes > Bacteria > Actinomycetota > Rhodococcus)
Projected from a reference pathway through KEGG orthologs, so not all of it need apply to this organism.
Class: Genetic Information Processing > Replication and repair

Genes:
  C1M55_19000: single-stranded DNA-binding protein [K03111]
  C1M55_29865: single-stranded DNA-binding protein [K03111]
  C1M55_00020: DNA replication and repair protein RecF [K03629]
  C1M55_18310: DNA repair protein RecO [K03584]
  C1M55_02210: recombination protein RecR [K06187]
  recA (C1M55_13900): DNA recombination/repair protein RecA [K03553]
  C1M55_16595: DNA polymerase I [K02335; EC 2.7.7.7]
  C1M55_14570: Holliday junction branch migration protein RuvA [K03550]
  C1M55_14575: Holliday junction branch migration DNA helicase RuvB [K03551; EC 5.6.2.4]
  C1M55_14565: crossover junction endodeoxyribonuclease RuvC [K01159; EC 3.1.21.10]
  C1M55_12650: DNA helicase RecG [K03655; EC 5.6.2.4]
  C1M55_04260: AAA family ATPase [K03582; EC 3.1.11.5]
  recC (C1M55_04255): exodeoxyribonuclease V subunit gamma [K03583; EC 3.1.11.5]
  recD (C1M55_04265): exodeoxyribonuclease V subunit alpha [K03581; EC 3.1.11.5]
  C1M55_17385: DNA polymerase III subunit alpha [K02337; EC 2.7.7.7]
  C1M55_00010: DNA polymerase III subunit beta [K02338; EC 2.7.7.7]
  dnaN (C1M55_28305): DNA polymerase III subunit beta [K02338; EC 2.7.7.7]
  C1M55_02135: DNA polymerase III subunit gamma and tau [K02343; EC 2.7.7.7]
  holA (C1M55_18580): DNA polymerase III subunit delta [K02340; EC 2.7.7.7]
  C1M55_02865: DNA polymerase III subunit delta' [K02341; EC 2.7.7.7]
  C1M55_25255: 3'-5' exonuclease [K02342; EC 2.7.7.7]
  C1M55_11545: DNA polymerase III subunit epsilon [K02342; EC 2.7.7.7]
  C1M55_17680: hypothetical protein [K02342; EC 2.7.7.7]
  C1M55_15005: primosomal protein N' [K04066; EC 5.6.2.4]
